Iron-sulfur cluster biosynthesis in Thioalkalivibrio versutus

Class: Cofactor biosynthesis. Proteins placed by automatic annotation (unreviewed entries).

Member: cysteine desulfurase (EC 2.8.1.7). Genes: iscS (TVD_04875, A0A0G3G2Y4)
  (sulfur carrier)-H + L-cysteine = (sulfur carrier)-SH + L-alanine [RHEA:43892]
